Glyoxylate and dicarboxylate metabolism in Corynebacterium casei LMG S 19264
Subsystem of AGORA2 Corynebacterium casei LMG S 19264, a genome-scale metabolic model of Corynebacterium casei LMG S 19264, version 2.01. It holds 6 reactions and 9 genes.

- Formate + NAD+ => CO2 + NADH in the cytosol. Formate Dehydrogenase (EC 1.2.1.2), encoded by (CCASEI_RS09145 or CCASEI_RS09140) or CCASEI_RS09135 or CCASEI_RS02885.
- glycolate + O2 => glyoxylate + Hydrogen peroxide in the cytosol. Glycolate oxidase (EC 1.1.3.15), encoded by unknown gene and CCASEI_RS02480.
- glyoxylate + H2O + NAD+ => 2 H+ + NADH + oxalate(2-) in the cytosol. Glyoxylate Oxidase, encoded by CCASEI_RS13830 or CCASEI_RS10860 or CCASEI_RS12930 or CCASEI_RS03120.
- glycolate + Ubiquinone-8 => glyoxylate + Ubiquinol-8 in the cytosol. Glycolate oxidase (EC 1.1.3.15), encoded by unknown genes and CCASEI_RS02480.
- glycolate + Menaquinone 8 => glyoxylate + Menaquinol 8 in the cytosol. Glycolate oxidase (EC 1.1.3.15), encoded by CCASEI_RS02480 and unknown genes.
- 2-Demethylmenaquinone 8 + glycolate => 2-Demethylmenaquinol 8 + glyoxylate in the cytosol. Glycolate oxidase (EC 1.1.3.15), encoded by CCASEI_RS02480 and unknown genes.